EMBL GEMs Leptospira licerasiae serovar Varillal str VAR 010: Reactions with no subsystem
Organism: Leptospira licerasiae serovar Varillal str VAR 010
16 reactions and 15 genes.

reaction | equation | compartment | EC | gene rule | PMID
Alcohol dehydrogenase (propanol) | Nicotinamide adenine dinucleotide + 1-Propanol <-> H+ + Nicotinamide adenine dinucleotide - reduced + Propanal | cytosol | 1.1.1.202 | WP_008592525.1 | -
Arsenate reductase (thioredoxin) | Arsenate + Reduced thioredoxin -> Arsenite + H2O + Oxidized thioredoxin | cytosol | 1.20.4.4 | WP_008591256.1 | -
4 carboxymuconolactone decarboxylase | 4-Carboxymuconolactone -> CO2 + H+ + 5-Oxo-4,5-dihydrofuran-2-acetate | cytosol | 4.1.1.44 | WP_008590515.1 | -
Oxygen Independent coproporphyrinogen-III oxidase | 2 S-Adenosyl-L-methionine + Coproporphyrinogen III + 2 Nicotinamide adenine dinucleotide phosphate - reduced + 2 Ferredoxin (oxidized form 4:2) -> 2 CO2 + 2 5'-Deoxyadenosine + 2 H+ + 2 L-Methionine + 2 Nicotinamide adenine dinucleotide phosphate + Protoporphyrinogen IX + 2 Ferredoxin (reduced form 4:2) | cytosol | - | WP_008592777.1 | -
Biomass reaction | 0.000215957 10-Formyltetrahydrofolate + 0.497466 L-Alanine + 0.000215957 S-Adenosyl-L-methionine + 0.286451 L-Arginine + 0.233442 L-Asparagine + 0.233442 L-Aspartate + 52.4155 ATP + 0.00504062 Calcium + 0.00504062 Chloride + 0.000557809 Coenzyme A + 9.68419e-05 Co2+ + 0.129292 CTP + 0.000686609 Cu2+ + 0.0886878 L-Cysteine + 0.0253397 DATP + 0.0261638 DCTP + 0.0261638 DGTP + 0.0253397 DTTP + 0.000215957 Flavin adenine dinucleotide oxidized + 0.00650293 Fe2+ + 0.00756142 Fe3+ + 0.254849 L-Glutamine + 0.254849 L-Glutamate + 0.59329 Glycine + 0.208303 GTP + 47.0666 H2O + 0.0917461 L-Histidine + 0.281354 L-Isoleucine + 0.189029 Potassium + 0.436303 L-Leucine + 0.332324 L-Lysine + 0.148832 L-Methionine + 0.00840103 Magnesium + 0.000215957 5,10-Methylenetetrahydrofolate + 0.000669178 Mn2+ + 9.68419e-05 Menaquinol 8 + 0.00177318 Nicotinamide adenine dinucleotide + 0.000432883 Nicotinamide adenine dinucleotide phosphate + 0.179414 L-Phenylalanine + 0.214074 L-Proline + 0.000215957 Pyridoxal 5'-phosphate + 0.000215957 Riboflavin + 0.208977 L-Serine + 0.004201 Sulfate + 0.000215957 5,6,7,8-Tetrahydrofolate + 0.000215957 Thiamine diphosphate + 0.245675 L-Threonine + 0.0550478 L-Tryptophan + 0.133541 L-Tyrosine + 0.0968419 Undecaprenyl-diphospho-N-acetylmuramoyl-(N-acetylglucosamine)-L-ala-D-glu-meso-2,6-diaminopimeloyl-D-ala-D-ala + 0.139553 UTP + 0.409798 L-Valine + 0.000330231 Zinc -> 52.2462 ADP + 52.2462 H+ + 52.242 Phosphate + 0.749462 Diphosphate | cytosol | - | - | -
Cysteine transaminase irreversible | L-Glutamate + Mercaptopyruvate -> 2-Oxoglutarate + L-Cysteine | cytosol | 2.6.1.3 | WP_008594706.1 or WP_008597215.1 | -
Cysteine lyase (nadph) | L-Cysteine + H+ + Nicotinamide adenine dinucleotide phosphate - reduced -> L-Alanine + Hydrogen sulfide + Nicotinamide adenine dinucleotide phosphate | cytosol | - | WP_008589025.1 | -
SCYSSL | 2 Reduced glutathione + S-Sulfo-L-cysteine <-> L-Cysteine + Oxidized glutathione + H+ + Sulfite | cytosol | - | - | -
3 hydroxyacyl CoA dehydratase  3 hydroxydodecanoyl CoA | (S)-3-Hydroxydodecanoyl-CoA <-> H2O + Trans Dodec 2 enoyl CoA | cytosol | - | WP_008591457.1 or WP_008592889.1 | -
Glutathione peroxidase | Oxidized glutathione + 2 H2O <-> 2 Reduced glutathione + Hydrogen peroxide | extracellular space | - | WP_008589563.1 | -
3 hydroxyacyl CoA dehydrogenase  acetoacetyl CoA | Acetoacetyl-CoA + H+ + Nicotinamide adenine dinucleotide - reduced <-> Nicotinamide adenine dinucleotide + S 3 Hydroxybutyryl CoA | cytosol | - | WP_008595249.1 | -
3 hydroxyacyl CoA dehydratase  3 hydroxybutanoyl CoA | S 3 Hydroxybutyryl CoA <-> Crotonoyl-CoA + H2O | cytosol | - | WP_008591457.1 or WP_008592889.1 | -
Hydroxymethylglutaryl CoA synthase (ir) | Acetoacetyl-CoA + Acetyl-CoA + H2O -> Coenzyme A + H+ + Hydroxymethylglutaryl CoA | cytosol | 2.3.3.10 | - | -
Acetohydroxy acid isomeroreductase | (S)-2-Acetolactate + H+ + Nicotinamide adenine dinucleotide phosphate - reduced -> (R)-2,3-Dihydroxy-3-methylbutanoate + Nicotinamide adenine dinucleotide phosphate | cytosol | 1.1.1.86 | WP_008594834.1 | -
Phosphoglycerate kinase | 3-Phospho-D-glyceroyl phosphate + ADP <-> 3-Phospho-D-glycerate + ATP | cytosol | - | WP_008592716.1 | -
Phosphoglycerate mutase | 3-Phospho-D-glycerate <-> D-Glycerate 2-phosphate | cytosol | 5.4.2.12 | WP_008591307.1 or WP_008591744.1 | -

Genes: WP_008592525.1, WP_008591256.1, WP_008590515.1, WP_008592777.1, WP_008589025.1, WP_008594706.1, WP_008597215.1, WP_008591457.1, WP_008592889.1, WP_008589563.1, WP_008595249.1, WP_008594834.1, WP_008592716.1, WP_008591307.1, WP_008591744.1